EMBL GEMs Sporolactobacillus laevolacticus DSM 442: Pyrimidine metabolism
Organism: Sporolactobacillus laevolacticus DSM 442
4 reactions and 3 genes.
The model file names no subsystems; reactions are grouped by the subsystem or pathway that their identifiers have in BiGG, VMH, KEGG or MetaCyc, so a group may be only a fragment of its pathway.

1. DCMP deaminase, EC 3.5.4.12
   DCMP + H+ + H2O <-> DUMP + Ammonium  (cytosol)
   Genes: WP_023508512.1

2. Pyrimidine-nucleoside phosphorylase (cytosine), EC 2.4.2.2
   Cytosine + Alpha-D-Ribose 1-phosphate -> Cytidine + Phosphate  (cytosol)
   Genes: WP_023510143.1

3. ITP:cytidine 5'-phosphotransferase, EC 2.7.1.48
   Cytidine + ITP -> CMP + H+ + IDP  (cytosol)
   Genes: WP_023508537.1

4. Uridine kinase (ITP:Uridine), EC 2.7.1.48
   ITP + Uridine -> H+ + IDP + UMP  (cytosol)
   Genes: WP_023508537.1